Alpha-ribazole biosynthesis in Acetobacter persici

Class: Nucleoside biosynthesis. Proteins placed by automatic annotation (unreviewed entries).

Sub-pathway: alpha-ribazole from 5,6-dimethylbenzimidazole
Step 1 of 2: nicotinate-nucleotide--dimethylbenzimidazole phosphoribosyltransferase (EC 2.4.2.21). Genes: cobT (DmAi_15970, A0A6V8I7E4)
  5,6-dimethylbenzimidazole + nicotinate beta-D-ribonucleotide = alpha-ribazole 5'-phosphate + nicotinate + H(+) [RHEA:11196]
